Organism: Mycobacterium avium subsp. hominissuis. Proteins placed by automatic annotation (unreviewed entries).

Member: aconitate hydratase (EC 4.2.1.3); 2-methylisocitrate dehydratase (EC 4.2.1.99). Genes: acnA (DFS55_10100, A0A3B6X6W3)
  citrate = D-threo-isocitrate [RHEA:10336]
  (2S,3R)-3-hydroxybutane-1,2,3-tricarboxylate = 2-methyl-cis-aconitate + H2O [RHEA:17941]
Member: methylisocitrate lyase (EC 4.1.3.30). Genes: prpB (DFS55_23310, A0A3B6XEZ0)
  (2S,3R)-3-hydroxybutane-1,2,3-tricarboxylate = pyruvate + succinate [RHEA:16809]
Member: 2-methylisocitrate dehydratase (EC 4.2.1.99). Genes: leuC (DFS55_07435, A0A3B6X6J9)
  (2S,3R)-3-hydroxybutane-1,2,3-tricarboxylate = 2-methyl-cis-aconitate + H2O [RHEA:17941]

Pathway: propanoate degradation (organic acid metabolism) in Mycobacterium avium subsp. hominissuis.
